# Tryptophan metabolism - Amycolatopsis methanolica
KEGG pathway amq00380
Organism: Amycolatopsis methanolica (Prokaryotes > Bacteria > Actinomycetota > Amycolatopsis)
The steps and any description are KEGG's general ones. This genome's genes are matched to them by orthology.
Class: Metabolism > Amino acid metabolism

## Reactions
  L-Tryptophan => L-Formylkynurenine. L-Tryptophan + Oxygen <=> L-Formylkynurenine (R00678, EC 1.13.11.11). Catalysed by tryptophan 2,3-dioxygenase: AMETH_5420.
  3-Hydroxy-L-kynurenine => 3-Hydroxyanthranilate. 3-Hydroxy-L-kynurenine + H2O <=> 3-Hydroxyanthranilate + L-Alanine (R02668, EC 3.7.1.3). Catalysed by kynureninase: AMETH_5649.
  2-Amino-3-carboxymuconate semialdehyde => 2-Aminomuconate semialdehyde. 2-Amino-3-carboxymuconate semialdehyde <=> 2-Aminomuconate semialdehyde + CO2 (R04323, EC 4.1.1.45). Catalysed by aminocarboxymuconate-semialdehyde decarboxylase: AMETH_1190, AMETH_3754, AMETH_3992.
  5-Hydroxy-L-tryptophan => Serotonin. 5-Hydroxy-L-tryptophan <=> Serotonin + CO2 (R02701, EC 4.1.1.28). Catalysed by aromatic-L-amino-acid/L-tryptophan decarboxylase: AMETH_6013.
  L-Tryptophan => Tryptamine. L-Tryptophan <=> Tryptamine + CO2 (R00685, EC 4.1.1.105, 4.1.1.28). Catalysed by aromatic-L-amino-acid/L-tryptophan decarboxylase: AMETH_6013.
  L-Tryptophan => Indole. L-Tryptophan + H2O <=> Indole + Pyruvate + Ammonia (R00673, EC 4.1.99.1). Catalysed by tryptophanase: tnaA (AMETH_4408).
  3-Hydroxyanthranilate => Cinnavalininate. 2 3-Hydroxyanthranilate + 4 Oxygen <=> Cinnavalininate + 2 Superoxide + 2 Hydrogen peroxide + 2 H+ (R02670, EC 1.11.1.21, 1.11.1.6). Catalysed by catalase: katA (AMETH_6661); catalase-peroxidase: katG (AMETH_3599), katG (AMETH_4526).
  Indole-3-acetaldehyde => Indole-3-acetate. Indole-3-acetaldehyde + NAD+ + H2O <=> Indole-3-acetate + NADH + H+ (R02678, EC 1.2.1.3). Catalysed by aldehyde dehydrogenase (NAD+): AMETH_0838, feaB (AMETH_3996), AMETH_4563, AMETH_3175, AMETH_3196, betB (AMETH_3200), AMETH_4960.
  (Indol-3-yl)acetamide => Indole-3-acetate. (Indol-3-yl)acetamide + H2O <=> Indole-3-acetate + Ammonia (R03096, EC 3.5.1.4, 3.5.1.-). Catalysed by amidase: AMETH_2562, amiE (AMETH_5897), gatA (AMETH_4609); indoleacetamide hydrolase: gatA (AMETH_1763).
  3-Indoleacetonitrile => (Indol-3-yl)acetamide. (Indol-3-yl)acetamide <=> 3-Indoleacetonitrile + H2O (R04020, EC 4.2.1.84). Catalysed by nitrile hydratase subunit alpha: AMETH_4607; nitrile hydratase subunit beta: AMETH_4608.
  L-Formylkynurenine => Formylanthranilate. L-Formylkynurenine + H2O <=> Formylanthranilate + L-Alanine (R03936, EC 3.7.1.3). Catalysed by kynureninase: AMETH_5649.
  L-Kynurenine => Anthranilate. L-Kynurenine + H2O <=> Anthranilate + L-Alanine (R00987, EC 3.7.1.3). Catalysed by kynureninase: AMETH_5649.
  2-Oxoadipate => Glutaryl-CoA. 2-Oxoadipate + CoA + NAD+ <=> Glutaryl-CoA + CO2 + NADH + H+ (R01933, EC 1.2.1.-). Catalysed by dihydrolipoyl dehydrogenase: pdhD (AMETH_5332), pdhD (AMETH_5142).
  Glutaryl-CoA => Crotonoyl-CoA. Glutaryl-CoA + Electron-transferring flavoprotein <=> Crotonoyl-CoA + Reduced electron-transferring flavoprotein + CO2 (R02488, EC 1.3.8.6). Catalysed by glutaryl-CoA dehydrogenase: gcdH (AMETH_1762), gcdH (AMETH_6179).
  Crotonoyl-CoA => (S)-3-Hydroxybutanoyl-CoA. (S)-3-Hydroxybutanoyl-CoA <=> Crotonoyl-CoA + H2O (R03026, EC 4.2.1.17). Catalysed by enoyl-CoA hydratase: paaG (AMETH_0503), paaG (AMETH_5522); 3-hydroxyacyl-CoA dehydrogenase / enoyl-CoA hydratase / 3-hydroxybutyryl-CoA epimerase: fadB (AMETH_5716), fadB (AMETH_4554).
  (S)-3-Hydroxybutanoyl-CoA => Acetoacetyl-CoA. (S)-3-Hydroxybutanoyl-CoA + NAD+ <=> Acetoacetyl-CoA + NADH + H+ (R01975, EC 1.1.1.35). Catalysed by 3-hydroxyacyl-CoA dehydrogenase / enoyl-CoA hydratase / 3-hydroxybutyryl-CoA epimerase: fadB.
  Acetoacetyl-CoA => Acetyl-CoA. 2 Acetyl-CoA <=> CoA + Acetoacetyl-CoA (R00238, EC 2.3.1.16, 2.3.1.9). Catalysed by acetyl-CoA C-acetyltransferase: fadA (AMETH_4462), fadA (AMETH_3756), AMETH_3172, fadA (AMETH_2792), catF (AMETH_4504), AMETH_3225, atoB (AMETH_4819), atoB (AMETH_4823), atoB (AMETH_5717), atoB (AMETH_4553), atoB (AMETH_5892), atoB (AMETH_5548), atoB (AMETH_6959).
  5-Hydroxykynurenine => 5-Hydroxykynurenamine. 5-Hydroxykynurenamine + CO2 <=> 5-Hydroxykynurenine (R04909, EC 4.1.1.28). Catalysed by aromatic-L-amino-acid/L-tryptophan decarboxylase: AMETH_6013.
  5-Hydroxyindoleacetaldehyde => 5-Hydroxyindoleacetate. 5-Hydroxyindoleacetaldehyde + NAD+ + H2O <=> 5-Hydroxyindoleacetate + H+ + NADH (R04903, EC 1.2.1.3). Catalysed by aldehyde dehydrogenase (NAD+): AMETH_0838, feaB, AMETH_4563, AMETH_3175, AMETH_3196, betB, AMETH_4960.
